# Amino acid metabolism > biosynthesis > glutamate family > glutamate-derived amino acids > gamma-aminobutyrate (GABA) > glutamate decarboxylase

Organism: Erigeron canadensis
Source: MapMan bin assignment (PLAZA 5.0)

Genes assigned to this bin (2):
- ECA238G1561
- ECA238G3626

Identifier: 4.1.1.1.3.1
Parent bin: Amino acid metabolism > biosynthesis > glutamate family > glutamate-derived amino acids > gamma-aminobutyrate (GABA)
